Fructose and mannose metabolism - Rhodococcus opacus PD630
KEGG pathway roa00051
Organism: Rhodococcus opacus PD630 (Prokaryotes > Bacteria > Actinomycetota > Rhodococcus)
The steps and any description are KEGG's general ones. This genome's genes are matched to them by orthology.
Class: Metabolism > Carbohydrate metabolism

## GDP-Man biosynthesis, Fru-6P => GDP-Man (module M01000, complete in this genome)
1) D-Fructose 6-phosphate <=> D-Mannose 6-phosphate. D-Mannose 6-phosphate <=> D-Fructose 6-phosphate (R00772, EC 5.3.1.8). Catalysed by mannose-6-phosphate isomerase: Pd630_LPD02982.
2) D-Mannose 6-phosphate <=> D-Mannose 1-phosphate (R01818, EC 5.4.2.8). Catalysed by phosphomannomutase: Pd630_LPD02912, Pd630_LPD02980.
3) D-Mannose 1-phosphate => GDP-mannose. GTP + D-Mannose 1-phosphate <=> Diphosphate + GDP-mannose (R00885, EC 2.7.7.13). Catalysed by mannose-1-phosphate guanylyltransferase: Pd630_LPD02972.

## Further reactions
D-Fructose => D-Fructose 6-phosphate. ATP + D-Fructose <=> ADP + D-Fructose 6-phosphate (R00760, EC 2.7.1.4). Catalysed by fructokinase: Pd630_LPD06971.
D-Fructose 6-phosphate => D-Fructose 1,6-bisphosphate. ATP + D-Fructose 6-phosphate <=> ADP + D-Fructose 1,6-bisphosphate (R00756, EC 2.7.1.11). Catalysed by ATP-dependent phosphofructokinase / diphosphate-dependent phosphofructokinase: Pd630_LPD03144.
D-Fructose 1,6-bisphosphate => D-Fructose 6-phosphate. D-Fructose 1,6-bisphosphate + H2O <=> D-Fructose 6-phosphate + Orthophosphate (R00762, EC 3.1.3.11). Catalysed by fructose-1,6-bisphosphatase II: Pd630_LPD02492.
D-Fructose 6-phosphate <=> D-Fructose 1,6-bisphosphate. Diphosphate + D-Fructose 6-phosphate <=> Orthophosphate + D-Fructose 1,6-bisphosphate (R00764, EC 2.7.1.90). Catalysed by ATP-dependent phosphofructokinase / diphosphate-dependent phosphofructokinase: Pd630_LPD03144.
D-Fructose 1,6-bisphosphate <=> D-Glyceraldehyde 3-phosphate. D-Fructose 1,6-bisphosphate <=> Glycerone phosphate + D-Glyceraldehyde 3-phosphate (R01068, EC 4.1.2.13). Catalysed by fructose-bisphosphate aldolase, class II: Pd630_LPD01893, Pd630_LPD02120.
D-Glyceraldehyde 3-phosphate <=> Glycerone phosphate (R01015, EC 5.3.1.1). Catalysed by triosephosphate isomerase (TIM): Pd630_LPD03926.
D-Fructose 1-phosphate <=> Glycerone phosphate + D-Glyceraldehyde (R02568, EC 4.1.2.13). Catalysed by fructose-bisphosphate aldolase, class II: Pd630_LPD01893, Pd630_LPD02120.
D-Fructose 1-phosphate => D-Fructose 1,6-bisphosphate. ATP + D-Fructose 1-phosphate <=> ADP + D-Fructose 1,6-bisphosphate (R13203, EC 2.7.1.56). Catalysed by 1-phosphofructokinase: Pd630_LPD03404.
D-Fructose => D-Fructose 1-phosphate. Protein N(pi)-phospho-L-histidine + D-Fructose <=> Protein histidine + D-Fructose 1-phosphate (R03232, EC 2.7.1.202). Catalysed by fructose PTS system EIIBC or EIIC component: Pd630_LPD03403.
L-Rhamnose <=> L-Rhamnulose (R02437, EC 5.3.1.14). Catalysed by L-rhamnose isomerase / sugar isomerase: Pd630_LPD00488.
L-Rhamnulose => L-Rhamnulose 1-phosphate. ATP + L-Rhamnulose <=> ADP + L-Rhamnulose 1-phosphate (R03014, EC 2.7.1.5). Catalysed by rhamnulokinase: Pd630_LPD00491.
2-Dehydro-3-deoxy-L-rhamnonate => 2,4-Diketo-3-deoxy-L-fuconate. 2-Dehydro-3-deoxy-L-rhamnonate + NAD+ <=> 2,4-Diketo-3-deoxy-L-fuconate + NADH + H+ (R11339, EC 1.1.1.401). Catalysed by 2-dehydro-3-deoxy-L-rhamnonate dehydrogenase (NAD+): Pd630_LPD06026.
2,4-Diketo-3-deoxy-L-fuconate => (S)-Lactate. 2,4-Diketo-3-deoxy-L-fuconate + H2O <=> (S)-Lactate + Pyruvate (R10691, EC 3.7.1.26). Catalysed by 2,4-didehydro-3-deoxy-L-rhamnonate hydrolase: Pd630_LPD07455, Pd630_LPD13119.
D-Sorbitol <=> D-Fructose. D-Sorbitol + NAD+ <=> D-Fructose + NADH + H+ (R00875, EC 1.1.1.14). Catalysed by L-iditol 2-dehydrogenase: Pd630_LPD01939, Pd630_LPD06969, Pd630_LPD07826.
D-Allose 6-phosphate <=> D-Allulose 6-phosphate (R09030, EC 5.3.1.6). Catalysed by ribose 5-phosphate isomerase B: Pd630_LPD05496.
L-Fucose => L-Fucono-1,5-lactone. L-Fucose + NAD+ <=> L-Fucono-1,5-lactone + NADH + H+ (R08926, EC 1.1.1.122). Catalysed by D-threo-aldose 1-dehydrogenase: Pd630_LPD06604.
L-Fuconate => 2-Dehydro-3-deoxy-L-fuconate. L-Fuconate <=> 2-Dehydro-3-deoxy-L-fuconate + H2O (R03688, EC 4.2.1.68). Catalysed by L-fuconate dehydratase: Pd630_LPD16011.
Mannitol <=> D-Fructose. Mannitol + NAD+ <=> D-Fructose + NADH + H+ (R00868, EC 1.1.1.67). Catalysed by mannitol 2-dehydrogenase: Pd630_LPD06970.

## Modules complete in this genome
GDP-Man biosynthesis, Fru-6P => GDP-Man (M01000)
